Lipid metabolism > glycerolipid biosynthesis > phosphatidylethanolamine > lyso-phosphatidylethanolamine acyltransferase (LPEAT)
Solanum lycopersicum, MapMan bin assignment (PLAZA 5.0)

Identifier: 5.2.4.4
Parent bin: Lipid metabolism > glycerolipid biosynthesis > phosphatidylethanolamine

Genes assigned to this bin (2):
- LOC101267740 (lysophospholipid acyltransferase LPEAT2)
- Solyc04g080020.4
